A KEGG organism pathway
Organism: Streptomyces albidoflavus (Prokaryotes > Bacteria > Actinomycetota > Streptomyces)
Projected from a reference pathway through KEGG orthologs, so not all of it need apply to this organism.

Reaction sequence 1
1. L-Glutamate => 4-Aminobutanoate. L-Glutamate <=> 4-Aminobutanoate + CO2 (R00261, EC 4.1.1.15). Catalysed by glutamate decarboxylase: XNR_0119, XNR_4602.
2. 4-Aminobutanoate <=> Succinate semialdehyde. 4-Aminobutanoate + 2-Oxoglutarate <=> Succinate semialdehyde + L-Glutamate (R01648, EC 2.6.1.19). Catalysed by 4-aminobutyrate aminotransferase / (S)-3-amino-2-methylpropionate transaminase / 5-aminovalerate transaminase: XNR_1169.
3. Succinate semialdehyde => Succinate. Succinate semialdehyde + NAD+ + H2O <=> Succinate + NADH + H+ (R00713, EC 1.2.1.16). Catalysed by succinate-semialdehyde dehydrogenase / glutarate-semialdehyde dehydrogenase: XNR_1486, XNR_0307, XNR_4663, XNR_3817. Alternatively: Succinate semialdehyde + NADP+ + H2O <=> Succinate + NADPH + H+ (R00714, EC 1.2.1.16, 1.2.1.79). Catalysed by succinate-semialdehyde dehydrogenase / glutarate-semialdehyde dehydrogenase: XNR_1486, XNR_0307, XNR_4663, XNR_3817.

Further reactions
- L-Glutamate <=> Ammonia + 2-Oxoglutarate. L-Glutamate + NAD+ + H2O <=> 2-Oxoglutarate + Ammonia + NADH + H+ (R00243, EC 1.4.1.2). Catalysed by glutamate dehydrogenase: XNR_1879.
- L-Glutamate <=> Ammonia + 2-Oxoglutarate. L-Glutamate + NADP+ + H2O <=> 2-Oxoglutarate + Ammonia + NADPH + H+ (R00248, EC 1.4.1.13, 1.4.1.4). Catalysed by glutamate dehydrogenase (NADP+): XNR_3256; glutamate synthase (NADPH) large chain: XNR_4853; glutamate synthase (NADPH) small chain: XNR_4854.
- L-Glutamine + 2-Oxoglutarate => L-Glutamate. 2 L-Glutamate + NADP+ <=> L-Glutamine + 2-Oxoglutarate + NADPH + H+ (R00114, EC 1.4.1.13). Catalysed by glutamate synthase (NADPH) large chain: XNR_4853; glutamate synthase (NADPH) small chain: XNR_4854.
- L-Glutamate => L-Glutamine. ATP + L-Glutamate + Ammonia <=> ADP + Orthophosphate + L-Glutamine (R00253, EC 6.3.1.2). Catalysed by glutamine synthetase: XNR_4631, XNR_4658, XNR_4684, XNR_5219.
- L-Glutamine => Ammonia + L-Glutamate. L-Glutamine + H2O <=> L-Glutamate + Ammonia (R00256, EC 3.5.1.2, 6.3.5.5). Catalysed by glutaminase: XNR_3855; carbamoyl-phosphate synthase large subunit: XNR_5368; carbamoyl-phosphate synthase small subunit: XNR_5367; phosphoribosylformylglycinamidine synthase subunit PurQ / glutaminase: XNR_2845.
- L-Glutamine => Carbamoyl phosphate. 2 ATP + L-Glutamine + HCO3- + H2O <=> 2 ADP + Orthophosphate + L-Glutamate + Carbamoyl phosphate (R00575, EC 6.3.5.5). Catalysed by carbamoyl-phosphate synthase large subunit: XNR_5368; carbamoyl-phosphate synthase small subunit: XNR_5367.
- L-Glutamine => D-Glucosamine 6-phosphate. L-Glutamine + D-Fructose 6-phosphate <=> L-Glutamate + D-Glucosamine 6-phosphate (R00768, EC 2.6.1.16). Catalysed by glutamine---fructose-6-phosphate transaminase (isomerizing): XNR_4184, XNR_3766.
- L-Glutamine => 5-Phosphoribosylamine. 5-Phosphoribosylamine + Diphosphate + L-Glutamate <=> L-Glutamine + 5-Phospho-alpha-D-ribose 1-diphosphate + H2O (R01072, EC 2.4.2.14). Catalysed by amidophosphoribosyltransferase: XNR_2842.
- (S)-1-Pyrroline-5-carboxylate <=> L-Glutamate. (S)-1-Pyrroline-5-carboxylate + NAD+ + 2 H2O <=> L-Glutamate + NADH + H+ (R00707, EC 1.2.1.88). Catalysed by 1-pyrroline-5-carboxylate dehydrogenase: XNR_1311.
- (S)-1-Pyrroline-5-carboxylate <=> L-Glutamate. (S)-1-Pyrroline-5-carboxylate + NADP+ + 2 H2O <=> L-Glutamate + NADPH + H+ (R00708, EC 1.2.1.88). Catalysed by 1-pyrroline-5-carboxylate dehydrogenase: XNR_1311.
- L-Alanine <=> Pyruvate. L-Alanine + 2-Oxoglutarate <=> Pyruvate + L-Glutamate (R00258, EC 2.6.1.2). Catalysed by alanine-synthesizing transaminase: XNR_2513, XNR_4064.
- Pyruvate => L-Alanine. L-Alanine + NAD+ + H2O <=> Pyruvate + Ammonia + NADH + H+ (R00396, EC 1.4.1.1). Catalysed by alanine dehydrogenase: XNR_5051.
- L-Aspartate <=> Oxaloacetate. L-Aspartate + 2-Oxoglutarate <=> Oxaloacetate + L-Glutamate (R00355, EC 2.6.1.1). Catalysed by aspartate aminotransferase: XNR_3703.
- L-Aspartate => Oxaloacetate. L-Aspartate + H2O + Oxygen <=> Oxaloacetate + Ammonia + Hydrogen peroxide (R00357, EC 1.4.3.16). Catalysed by L-aspartate oxidase: XNR_3474.
- L-Aspartate => L-Alanine. L-Aspartate <=> L-Alanine + CO2 (R00397, EC 4.1.1.12). Catalysed by aspartate 4-decarboxylase: XNR_4167.
- L-Asparagine => L-Aspartate. L-Asparagine + H2O <=> L-Aspartate + Ammonia (R00485, EC 3.5.1.1). Catalysed by L-asparaginase: XNR_0904.
- L-Aspartate => N6-(1,2-Dicarboxyethyl)-AMP. GTP + IMP + L-Aspartate <=> GDP + Orthophosphate + N6-(1,2-Dicarboxyethyl)-AMP (R01135, EC 6.3.4.4). Catalysed by adenylosuccinate synthase: XNR_3210.
- N6-(1,2-Dicarboxyethyl)-AMP => Fumarate. N6-(1,2-Dicarboxyethyl)-AMP <=> Fumarate + AMP (R01083, EC 4.3.2.2). Catalysed by adenylosuccinate lyase: XNR_5550.
- L-Aspartate => N-Carbamoyl-L-aspartate. Carbamoyl phosphate + L-Aspartate <=> Orthophosphate + N-Carbamoyl-L-aspartate (R01397, EC 2.1.3.2). Catalysed by aspartate carbamoyltransferase catalytic subunit: XNR_5364.
- L-Aspartate => N-(L-Arginino)succinate. ATP + L-Citrulline + L-Aspartate <=> AMP + Diphosphate + N-(L-Arginino)succinate (R01954, EC 6.3.4.5). Catalysed by argininosuccinate synthase: XNR_1514.
- N-(L-Arginino)succinate => Fumarate. N-(L-Arginino)succinate <=> Fumarate + L-Arginine (R01086, EC 4.3.2.1). Catalysed by argininosuccinate lyase: XNR_5276.

This pathway is Alanine, aspartate and glutamate metabolism - Streptomyces albidoflavus.
KEGG pathway salb00250
Class: Metabolism > Amino acid metabolism

Modules complete in this genome
- GABA (gamma-Aminobutyrate) shunt (M00027)
